# Cell cycle organisation > DNA replication > elongation > DNA-tracking platform > PCNA sliding clamp loader complex > component RFC4

Organism: Lolium perenne
Source: MapMan bin assignment (PLAZA 5.0)

Genes assigned to this bin (1):
- V3.Lp_chr5_0G6956

Identifier: 13.2.3.4.2.4
Parent bin: Cell cycle organisation > DNA replication > elongation > DNA-tracking platform > PCNA sliding clamp loader complex
